EMBL GEMs Photobacterium halotolerans DSM 18316: Transport
Organism: Photobacterium halotolerans DSM 18316
82 reactions and 102 genes.
The model file names no subsystems; reactions are grouped by the subsystem or pathway that their identifiers have in BiGG, VMH, KEGG or MetaCyc, so a group may be only a fragment of its pathway.

1. 2 Phosphoglycolate transport inout via proton symport (2PGLYCt6)
   H+ [extracellular space] + 2-Phosphoglycolate [extracellular space] <=> 2-Phosphoglycolate [cytosol] + H+ [cytosol]

2. N-Acetyl-D-glucosamine transport via PEP:Pyr PTS (ACGApts)
   Phosphoenolpyruvate [cytosol] + N-Acetyl-D-glucosamine [extracellular space] => N-Acetyl-D-glucosamine 6-phosphate [cytosol] + Pyruvate [cytosol]
   Genes: WP_027253500.1 and WP_027253895.1 and WP_027253896.1 and WP_027253897.1

3. Adenosine transport in via proton symport (ADNt2)
   Adenosine [extracellular space] + H+ [extracellular space] => Adenosine [cytosol] + H+ [cytosol]
   Genes: WP_027253046.1

4. L-arabinose transport via ABC system (ARBabc), EC 3.6.3.17
   ATP [cytosol] + H2O [cytosol] + L-Arabinose [extracellular space] => ADP [cytosol] + L-Arabinose [cytosol] + H+ [cytosol] + Phosphate [cytosol]
   Genes: WP_027250897.1 and WP_027250898.1 and WP_027250899.1

5. L-arabinose transport via proton symport (ARBt2r)
   L-Arabinose [extracellular space] + H+ [extracellular space] <=> L-Arabinose [cytosol] + H+ [cytosol]
   Genes: WP_027251187.1

6. L aspartate reversible transport via proton symport (ASPt2r)
   L-Aspartate [extracellular space] + H+ [extracellular space] <=> L-Aspartate [cytosol] + H+ [cytosol]
   Genes: WP_027250717.1

7. Calcium efflux  via ABC system (CA2abc1), EC 3.6.3, 3.6.3.8
   ATP [cytosol] + Calcium [cytosol] + H2O [cytosol] => ADP [cytosol] + H+ [cytosol] + Phosphate [cytosol] + Calcium [extracellular space]
   Genes: WP_027252295.1

8. Cadminum transport out via antiport (CD2t4)
   Cadmium [cytosol] + H+ [extracellular space] + Potassium [extracellular space] => H+ [cytosol] + Potassium [cytosol] + Cadmium [extracellular space]

9. Choline sulfate transport in via ABC system (CHOLSabc_1)
   ATP [cytosol] + H2O [cytosol] + Choline sulfate [extracellular space] => ADP [cytosol] + H+ [cytosol] + Phosphate [cytosol] + Choline sulfate [cytosol]

10. Citrate transport in via Ni complex (CITt12)
   Citrate [extracellular space] + H+ [extracellular space] + Nickel [extracellular space] => Citrate [cytosol] + H+ [cytosol] + Nickel [cytosol]

11. L-carnitine transport via ABC system (CRNabc)
   ATP [cytosol] + H2O [cytosol] + L-Carnitine [extracellular space] => ADP [cytosol] + L-Carnitine [cytosol] + H+ [cytosol] + Phosphate [cytosol]

12. Copper transport via ABC system (Cuabc), EC 3.6.3.4
   ATP [cytosol] + H2O [cytosol] + Cu2+ [extracellular space] => ADP [cytosol] + Cu2+ [cytosol] + H+ [cytosol] + Phosphate [cytosol]

13. Cytidine transport in via proton symport (CYTDt2)
   Cytidine [extracellular space] + H+ [extracellular space] => Cytidine [cytosol] + H+ [cytosol]
   Genes: WP_027253046.1

14. D-alanine transport via proton symport (DALAt2r)
   D-Alanine [extracellular space] + H+ [extracellular space] <=> D-Alanine [cytosol] + H+ [cytosol]
   Genes: WP_027252137.1 or WP_027253206.1

15. 1-deoxy-d-xyluose transport (DXYLUDtex)
   1-deoxy-D-xylulose [extracellular space] <=> 1-deoxy-D-xylulose [periplasm]
   Genes: WP_027250963.1 or WP_027252920.1 or WP_051288289.1

16. Ethanolamine transport inout via proton symport (ETHAt6)
   Ethanolamine [extracellular space] + H+ [extracellular space] => Ethanolamine [cytosol] + H+ [cytosol]
   Genes: WP_027250689.1

17. Iron  III  dicitrate transport via ABC system (FEDCabc)
   ATP [cytosol] + H2O [cytosol] + 2 Citrate [extracellular space] + Fe3+ [extracellular space] => ADP [cytosol] + 2 Citrate [cytosol] + Fe3+ [cytosol] + H+ [cytosol] + Phosphate [cytosol]
   Genes: WP_027252329.1 and WP_051288222.1 and WP_051288224.1

18. D-fructose transport via PEP:Pyr PTS (FRUpts)
   Phosphoenolpyruvate [cytosol] + D-Fructose [extracellular space] => D-Fructose 1-phosphate [cytosol] + Pyruvate [cytosol]
   Genes: WP_027253715.1 or (WP_027252282.1 and WP_027253097.1) or (WP_027252282.1 and WP_027252284.1 and WP_027253896.1 and WP_027253897.1)

19. Fumarate reversible transport via symport (FUMt2r)
   Fumarate [extracellular space] + H+ [extracellular space] <=> Fumarate [cytosol] + H+ [cytosol]
   Genes: WP_027250717.1

20. D-galactose transport via ABC system (GALabc), EC 3.6.3.17
   ATP [cytosol] + H2O [cytosol] + D-Galactose [extracellular space] => ADP [cytosol] + D-Galactose [cytosol] + H+ [cytosol] + Phosphate [cytosol]
   Genes: WP_027252070.1 and WP_027252071.1 and WP_027252072.1

21. D-glucose transport via PEP:Pyr PTS (GLCpts)
   Phosphoenolpyruvate [cytosol] + D-Glucose [extracellular space] => D-Glucose 6-phosphate [cytosol] + Pyruvate [cytosol]
   Genes: WP_027253500.1 and WP_027253895.1 and WP_027253896.1 and WP_027253897.1

22. L-glutamate transport via ABC system (GLUabc), EC 3.6.3.21
   ATP [cytosol] + H2O [cytosol] + L-Glutamate [extracellular space] => ADP [cytosol] + L-Glutamate [cytosol] + H+ [cytosol] + Phosphate [cytosol]
   Genes: WP_027252523.1 and WP_027252524.1

23. L glutamate transport via proton symport  reversible (GLUt2r)
   L-Glutamate [extracellular space] + H+ [extracellular space] <=> L-Glutamate [cytosol] + H+ [cytosol]
   Genes: WP_027250717.1

24. Glucan transport via ATP transporter (GLUCAN2abc)
   ATP [cytosol] + H2O [cytosol] + Beta-1,3/1,4-glucan (Barley, n=6, Glc beta1->3,4 Glc) [extracellular space] => ADP [cytosol] + H+ [cytosol] + Phosphate [cytosol] + Beta-1,3/1,4-glucan (Barley, n=6, Glc beta1->3,4 Glc) [cytosol]

25. Glucan transport via ATP transporter (GLUCANabc)
   ATP [cytosol] + H2O [cytosol] + Beta-1,3/1,4-glucan (Barley, n=4, Glc beta1->3,4 Glc) [extracellular space] => ADP [cytosol] + H+ [cytosol] + Phosphate [cytosol] + Beta-1,3/1,4-glucan (Barley, n=4, Glc beta1->3,4 Glc) [cytosol]

26. Na+/glutamate symport (GLUt4)
   L-Glutamate [extracellular space] + Sodium [extracellular space] => L-Glutamate [cytosol] + Sodium [cytosol]
   Genes: WP_027250717.1 or WP_027253295.1

27. Glycine betaine transport via proton symport, reversible (GLYBt2r)
   Glycine betaine [extracellular space] + H+ [extracellular space] <=> Glycine betaine [cytosol] + H+ [cytosol]
   Genes: WP_036758628.1 or WP_036759456.1

28. Glycerol-3-phosphate : phosphate antiporter (GLYC3Pt6)
   Phosphate [cytosol] + Glycerol 3-phosphate [extracellular space] => Glycerol 3-phosphate [cytosol] + Phosphate [extracellular space]
   Genes: WP_027253661.1

29. Glycogen transport in (GLYCOGENt)
   Glycogen [extracellular space] => Glycogen [cytosol]

30. Hexadecanoate transport via proton symport (HDCAt2)
   H+ [extracellular space] + Hexadecanoate (n-C16:0) [extracellular space] => H+ [cytosol] + Hexadecanoate (n-C16:0) [cytosol]
   Genes: WP_027252807.1

31. Hexadecanoate transport via proton symport (HDCAt2pp)
   H+ [periplasm] + Hexadecanoate (n-C16:0) [periplasm] => H+ [cytosol] + Hexadecanoate (n-C16:0) [cytosol]
   Genes: WP_027252807.1 or WP_027252892.1 or WP_027253972.1

32. Mercury transport (HGt)
   Hg2+ [extracellular space] <=> Hg2+ [cytosol]

33. Ydroxyphenylacetate transport in via proton symporter (HPACt2r)
   H+ [extracellular space] + 4-Hydroxyphenylacetate [extracellular space] <=> H+ [cytosol] + 4-Hydroxyphenylacetate [cytosol]

34. Hydroquinone transport inout via proton symport (HQNt6)
   H+ [extracellular space] + Hydroquinone [extracellular space] <=> H+ [cytosol] + Hydroquinone [cytosol]

35. L isoleucine reversible transport via proton symport (ILEt2r)
   H+ [extracellular space] + L-Isoleucine [extracellular space] <=> H+ [cytosol] + L-Isoleucine [cytosol]
   Genes: WP_081669307.1

36. Potassium ABC transporter (Kabc), EC 3.6.3.12
   ATP [cytosol] + H2O [cytosol] + Potassium [extracellular space] => ADP [cytosol] + H+ [cytosol] + Potassium [cytosol] + Phosphate [cytosol]
   Genes: WP_027252723.1 and WP_036759517.1 and WP_081669282.1

37. Potassium transport via uniport (facilitated diffusion) (Kt1)
   Potassium [extracellular space] => Potassium [cytosol]
   Genes: WP_027250811.1

38. L leucine reversible transport via proton symport (LEUt2r)
   H+ [extracellular space] + L-Leucine [extracellular space] <=> H+ [cytosol] + L-Leucine [cytosol]
   Genes: WP_081669307.1

39. L-leucine transport in via sodium symport (LEUt4rpp)
   L-Leucine [periplasm] + Sodium [periplasm] <=> L-Leucine [cytosol] + Sodium [cytosol]
   Genes: WP_081669307.1

40. Laminoribiose transport via ABC-transporter (LMN2abc)
   ATP [cytosol] + H2O [cytosol] + Laminaribiose [extracellular space] => ADP [cytosol] + H+ [cytosol] + Phosphate [cytosol] + Laminaribiose [cytosol]

41. L lysine transport out via proton antiport reversible (LYSt3r)
   L-Lysine [cytosol] + H+ [extracellular space] => H+ [cytosol] + L-Lysine [extracellular space]
   Genes: WP_027251315.1

42. Malate HNa lactate antiporter (MALt10)
   L-Lactate [cytosol] + Sodium [cytosol] + 2 H+ [extracellular space] + L-Malate [extracellular space] => 2 H+ [cytosol] + L-Malate [cytosol] + L-Lactate [extracellular space] + Sodium [extracellular space]
   Genes: WP_027253471.1

43. L malate reversible transport via proton symport (MALt2r)
   H+ [extracellular space] + L-Malate [extracellular space] <=> H+ [cytosol] + L-Malate [cytosol]
   Genes: WP_027250717.1

44. Maltose transport via ABC system (MALTabc), EC 3.6.3.19
   ATP [cytosol] + H2O [cytosol] + Maltose [extracellular space] => ADP [cytosol] + H+ [cytosol] + Maltose [cytosol] + Phosphate [cytosol]
   Genes: WP_027251568.1 and WP_027251570.1 and WP_027251571.1 and WP_027251581.1 and WP_036759021.1

45. Maltohexaose transport via ABC system (MALTHXabc)
   ATP [cytosol] + H2O [cytosol] + Maltohexaose [extracellular space] => ADP [cytosol] + H+ [cytosol] + Maltohexaose [cytosol] + Phosphate [cytosol]
   Genes: WP_027251568.1 and WP_027251570.1 and WP_027251571.1 and WP_027251581.1 and WP_036759021.1

46. Maltotriose transport via ABC system (MALTTRabc), EC 3.6.3
   ATP [cytosol] + H2O [cytosol] + Maltotriose [extracellular space] => ADP [cytosol] + H+ [cytosol] + Maltotriose [cytosol] + Phosphate [cytosol]
   Genes: WP_027251568.1 and WP_027251570.1 and WP_027251571.1 and WP_027251581.1 and WP_036759021.1

47. L-methionine transport via ABC system (METabc)
   ATP [cytosol] + H2O [cytosol] + L-Methionine [extracellular space] => ADP [cytosol] + H+ [cytosol] + L-Methionine [cytosol] + Phosphate [cytosol]
   Genes: WP_027251690.1 and WP_027251691.1 and WP_027251692.1

48. Magnesium transport in/out via permease (no H+) (MGt5)
   Magnesium [extracellular space] => Magnesium [cytosol]
   Genes: WP_027251248.1 or WP_027253718.1

49. Mannitol transport via PEP:Pyr PTS (MNLpts)
   Phosphoenolpyruvate [cytosol] + D-Mannitol [extracellular space] => D-Mannitol 1-phosphate [cytosol] + Pyruvate [cytosol]
   Genes: WP_027253896.1 and WP_027253897.1 and WP_027254109.1

50. NADH: quinone oxidoreductas, NQR-type (NADHNQR)
   4 H+ [cytosol] + Sodium [cytosol] + Nicotinamide adenine dinucleotide - reduced [cytosol] + Ubiquinone-8 [cytosol] => Nicotinamide adenine dinucleotide [cytosol] + Ubiquinol-8 [cytosol] + 3 H+ [periplasm] + Sodium [periplasm]
   Genes: WP_027253863.1 and WP_027253864.1 and WP_027253865.1 and WP_027253866.1 and WP_027253867.1 and WP_036760073.1

51. Sodium proton antiporter (H:NA is 2) (NAt3_2)
   Sodium [cytosol] + 2 H+ [extracellular space] => 2 H+ [cytosol] + Sodium [extracellular space]
   Genes: WP_027252809.1

52. Ammonia ireversible transport (periplasm) (NH4tpp_1)
   H+ [periplasm] + Ammonium [periplasm] => H+ [cytosol] + Ammonium [cytosol]
   Genes: WP_027253648.1

53. Octadecanoate transport via proton symport (OCDCAt2)
   H+ [extracellular space] + Octadecanoate (n-C18:0) [extracellular space] => H+ [cytosol] + Octadecanoate (n-C18:0) [cytosol]
   Genes: WP_027252807.1

54. Octadecanoate transport via proton symport (OCDCAt2pp)
   H+ [periplasm] + Octadecanoate (n-C18:0) [periplasm] => H+ [cytosol] + Octadecanoate (n-C18:0) [cytosol]
   Genes: WP_051288334.1

55. Octadecenoate transport via proton symport (OCDCEAt2pp)
   H+ [periplasm] + Octadecenoate (n-C18:1) [periplasm] => H+ [cytosol] + Octadecenoate (n-C18:1) [cytosol]
   Genes: WP_051288334.1

56. Phosphate transport via ABC system (PIabc), EC 3.6.3.27
   ATP [cytosol] + H2O [cytosol] + Phosphate [extracellular space] => ADP [cytosol] + H+ [cytosol] + 2 Phosphate [cytosol]
   Genes: WP_027253259.1 or (WP_027251353.1 and WP_027253257.1 and WP_027253258.1 and WP_027253259.1)

57. Phosphate transport in/out via three Na+ symporter (PIt7)
   3 Sodium [extracellular space] + Phosphate [extracellular space] => 3 Sodium [cytosol] + Phosphate [cytosol]
   Genes: WP_027253093.1

58. L-proline transport via ABC system (PROabc)
   ATP [cytosol] + H2O [cytosol] + L-Proline [extracellular space] => ADP [cytosol] + H+ [cytosol] + Phosphate [cytosol] + L-Proline [cytosol]
   Genes: WP_027252687.1 and WP_027252688.1 and WP_027252689.1

59. Putrescine transport via ABC system (PTRCabc), EC 3.6.3.31
   ATP [cytosol] + H2O [cytosol] + Putrescine [extracellular space] => ADP [cytosol] + H+ [cytosol] + Phosphate [cytosol] + Putrescine [cytosol]
   Genes: WP_027252233.1 and WP_027252234.1 and WP_027252235.1 and WP_027252237.1

60. Raffinose transport in via proton symport (RAFFINt2)
   H+ [extracellular space] + Raffinose [extracellular space] => H+ [cytosol] + Raffinose [cytosol]

61. D-ribose transport via ABC system (RIBabc), EC 3.6.3.17
   ATP [cytosol] + H2O [cytosol] + D-Ribose [extracellular space] => ADP [cytosol] + H+ [cytosol] + Phosphate [cytosol] + D-Ribose [cytosol]
   Genes: WP_027254175.1 and WP_027254176.1 and WP_027254177.1 and WP_027254178.1

62. Ferredoxin:NAD oxidoreductase ( 2 protons traslocation) (RNF)
   3 H+ [cytosol] + Nicotinamide adenine dinucleotide [cytosol] + Ferredoxin (reduced form 4:2) [cytosol] => Nicotinamide adenine dinucleotide - reduced [cytosol] + 2 H+ [extracellular space] + Ferredoxin (oxidized form 4:2) [cytosol]
   Genes: WP_027252796.1 and WP_027252797.1 and WP_027252798.1 and WP_027252799.1 and WP_036759682.1 and WP_036759683.1

63. L serine reversible transport via proton symport (SERt2r)
   H+ [extracellular space] + L-Serine [extracellular space] <=> H+ [cytosol] + L-Serine [cytosol]
   Genes: WP_027253333.1

64. Sulfate transport in via proton symport (SO4t2)
   H+ [extracellular space] + Sulfate [extracellular space] => H+ [cytosol] + Sulfate [cytosol]
   Genes: WP_027252737.1 or WP_081669296.1

65. Spermidine transport via ABC system (SPMDabc), EC 3.6.3.31
   ATP [cytosol] + H2O [cytosol] + Spermidine [extracellular space] => ADP [cytosol] + H+ [cytosol] + Phosphate [cytosol] + Spermidine [cytosol]
   Genes: WP_027252233.1 and WP_027252234.1 and WP_027252235.1 and WP_027252237.1

66. Sulfur diffusion (St)
   Sulfur [extracellular space] <=> Sulfur [cytosol]
   Genes: none (spontaneous)

67. Sucrose transport via PEP:Pyr PTS (SUCpts)
   Phosphoenolpyruvate [cytosol] + Sucrose [extracellular space] => Pyruvate [cytosol] + Sucrose 6-phosphate [cytosol]
   Genes: WP_027250697.1

68. Thiamine transport via ABC system (THMabc)
   ATP [cytosol] + H2O [cytosol] + Thiamin [extracellular space] => ADP [cytosol] + H+ [cytosol] + Phosphate [cytosol] + Thiamin [cytosol]
   Genes: WP_036759152.1 and WP_036759155.1 and WP_081669221.1

69. Thymidine transport in via proton symport (THMDt2)
   H+ [extracellular space] + Thymidine [extracellular space] => H+ [cytosol] + Thymidine [cytosol]
   Genes: WP_027253046.1

70. Trehalose transport via PEP:Pyr PTS (TREpts), EC 2.7.1.69
   Phosphoenolpyruvate [cytosol] + Trehalose [extracellular space] => Pyruvate [cytosol] + Alpha,alpha'-Trehalose 6-phosphate [cytosol]
   Genes: WP_027252618.1 and WP_027253895.1 and WP_027253896.1 and WP_027253897.1

71. Tetradecanoate transport via proton symport (TTDCAt2)
   H+ [extracellular space] + Tetradecanoate (n-C14:0) [extracellular space] => H+ [cytosol] + Tetradecanoate (n-C14:0) [cytosol]
   Genes: WP_027252807.1

72. L tyrosine reversible transport via proton symport (TYRt2r)
   H+ [extracellular space] + L-Tyrosine [extracellular space] <=> H+ [cytosol] + L-Tyrosine [cytosol]
   Genes: WP_027253380.1

73. Uracil transport in via proton symport (URAt2)
   H+ [extracellular space] + Uracil [extracellular space] => H+ [cytosol] + Uracil [cytosol]
   Genes: WP_027253784.1

74. L valine reversible transport via proton symport (VALt2r)
   H+ [extracellular space] + L-Valine [extracellular space] <=> H+ [cytosol] + L-Valine [cytosol]
   Genes: WP_081669307.1

75. Xanthine transport in via proton symport (XANt2)
   H+ [extracellular space] + Xanthine [extracellular space] => H+ [cytosol] + Xanthine [cytosol]
   Genes: WP_027250543.1 or WP_027252455.1

76. Xylotriose ABC transport (XYL3abc)
   ATP [cytosol] + H2O [cytosol] + Xylotriose [extracellular space] => ADP [cytosol] + H+ [cytosol] + Phosphate [cytosol] + Xylotriose [cytosol]

77. D-xylose transport via ABC system (XYLabc)
   ATP [cytosol] + H2O [cytosol] + D-Xylose [extracellular space] => ADP [cytosol] + H+ [cytosol] + Phosphate [cytosol] + D-Xylose [cytosol]
   Genes: WP_027251180.1 and WP_027251182.1 and WP_027252678.1

78. Oligo-xylan ABC transport (XYLANabc)
   ATP [cytosol] + H2O [cytosol] + Xylan (4 backbone units, 1 glcur side chain) [extracellular space] => ADP [cytosol] + H+ [cytosol] + Phosphate [cytosol] + Xylan (4 backbone units, 1 glcur side chain) [cytosol]

79. Xylobiose ABC transport (XYLBabc)
   ATP [cytosol] + H2O [cytosol] + Xylobiose [extracellular space] => ADP [cytosol] + H+ [cytosol] + Phosphate [cytosol] + Xylobiose [cytosol]

80. D-xylose transport in via proton symport (XYLt2)
   H+ [extracellular space] + D-Xylose [extracellular space] => H+ [cytosol] + D-Xylose [cytosol]
   Genes: WP_027251190.1

81. Formate transport in via proton symport (FORt2)
   Formate [extracellular space] + H+ [extracellular space] => Formate [cytosol] + H+ [cytosol]
   Genes: WP_027252300.1

82. Formate transport via diffusion (FORti)
   Formate [cytosol] => Formate [extracellular space]
   Genes: WP_027252300.1